# Cell wall organisation > cutin and suberin > cuticular lipid formation > alkane-forming pathway > CER1-CER3 alkane-forming complex > aldehyde-generating component CER3

Organism: Calamus simplicifolius
Source: MapMan bin assignment (PLAZA 5.0)

Genes assigned to this bin (10):
CALSI_Maker00000435, CALSI_Maker00013604, CALSI_Maker00013607, CALSI_Maker00015526, CALSI_Maker00023244, CALSI_Maker00028132, CALSI_Maker00028848, CALSI_Maker00031558, CALSI_Maker00042216, CALSI_Maker00043706

Identifier: 21.9.1.7.1.2
Parent bin: Cell wall organisation > cutin and suberin > cuticular lipid formation > alkane-forming pathway > CER1-CER3 alkane-forming complex
